A KEGG organism pathway
Organism: Candidatus Nitrosocosmicus oleophilus (Prokaryotes > Archaea > Nitrososphaerota > Nitrosocosmicus)
The steps and any description are KEGG's general ones. This genome's genes are matched to them by orthology.

Reaction sequence 1:
(1) D-Fructose 6-phosphate <=> D-Mannose 6-phosphate. D-Mannose 6-phosphate <=> D-Fructose 6-phosphate (R00772, EC 5.3.1.8). Catalysed by mannose-6-phosphate isomerase: algA (NMY3_02944).
(2) D-Mannose 6-phosphate <=> D-Mannose 1-phosphate (R01818, EC 5.4.2.8). Catalysed by phosphomannomutase: algC (NMY3_00476); phosphomannomutase / phosphoglucomutase: glmM (NMY3_00934).
(3) D-Mannose 1-phosphate <=> GDP-mannose. GTP + D-Mannose 1-phosphate <=> Diphosphate + GDP-mannose (R00885, EC 2.7.7.13). Catalysed by mannose-1-phosphate guanylyltransferase: gtaB (NMY3_01841), hddC_2 (NMY3_02517).

Reaction sequence 2 (genes listed for only part of it):
(1) D-Fructose 6-phosphate => D-Glucosamine 6-phosphate. L-Glutamine + D-Fructose 6-phosphate <=> L-Glutamate + D-Glucosamine 6-phosphate (R00768, EC 2.6.1.16). Catalysed by glutamine---fructose-6-phosphate transaminase (isomerizing): glmS_2 (NMY3_03260).
(2) D-Glucosamine 6-phosphate => N-Acetyl-D-glucosamine 6-phosphate. Acetyl-CoA + D-Glucosamine 6-phosphate <=> CoA + N-Acetyl-D-glucosamine 6-phosphate (R02058, EC 2.3.1.4). Catalysed by glucosamine-phosphate N-acetyltransferase: NMY3_00921.
(3) N-Acetyl-D-glucosamine 6-phosphate <=> N-Acetyl-alpha-D-glucosamine 1-phosphate. Reaction R08193. No gene is listed for this step.
(4) N-Acetyl-alpha-D-glucosamine 1-phosphate => UDP-N-acetyl-alpha-D-glucosamine. Reaction R00416. No gene is listed for this step.

Further reactions:
* alpha-D-Glucose 6-phosphate <=> D-Glucose 1-phosphate. D-Glucose 1-phosphate <=> alpha-D-Glucose 6-phosphate (R00959, EC 5.4.2.2). Catalysed by phosphomannomutase / phosphoglucomutase: glmM.
* alpha-D-Galactose 1-phosphate <=> UDP-alpha-D-galactose. UDP-glucose + alpha-D-Galactose 1-phosphate <=> D-Glucose 1-phosphate + UDP-alpha-D-galactose (R00955, EC 2.7.7.12). Catalysed by UDPglucose--hexose-1-phosphate uridylyltransferase: galT (NMY3_02355).
* UDP-glucose <=> UDP-alpha-D-galactose (R00291, EC 5.1.3.2). Catalysed by UDP-glucose 4-epimerase: NMY3_02577.
* UDP-N-acetyl-alpha-D-glucosamine <=> UDP-N-acetyl-D-mannosamine (R00420, EC 5.1.3.14). Catalysed by UDP-N-acetylglucosamine 2-epimerase (non-hydrolysing): wbpI (NMY3_03378).

Compounds on the reference map, across all species:
UDP-glucose; D-Glucose; UDP-N-acetyl-alpha-D-glucosamine; UDP-alpha-D-galactose; D-Fructose 6-phosphate; D-Fructose; GDP-mannose; D-Glucose 1-phosphate; CMP-N-acetylneuraminate; N-Acetyl-D-glucosamine; D-Mannose; UDP-glucuronate; D-Xylose; UDP-D-xylose; D-Glucuronate; UDP-N-acetyl-D-galactosamine; D-Arabinose; L-Arabinose; alpha-D-Glucose; N-Acetylneuraminate; D-Mannose 6-phosphate; GDP-L-fucose; D-Glucosamine; D-Galacturonate; D-Glucosamine 6-phosphate; N-Acetyl-D-glucosamine 6-phosphate; GDP-glucose; alpha-D-Galactose 1-phosphate; Chitin; ADP-glucose; CDP-glucose; UDP-D-galacturonate; D-Mannose 1-phosphate; N-Acetyl-D-mannosamine; alpha-D-Glucose 6-phosphate; Pectin; Chitosan; UDP-L-arabinose; GDP-D-mannuronate; alpha-D-Galactose; Ferricytochrome b5; Ferrocytochrome b5; L-Fucose; UDP-N-acetylmuramate; N-Acetyl-D-galactosamine; UDP-N-acetyl-D-mannosamine; CDP-4-dehydro-6-deoxy-D-glucose; GDP-4-dehydro-6-deoxy-D-mannose; UDP-apiose; Chitobiose; CDP-abequose; UDP-L-rhamnose; GDP-L-galactose; 1,4-beta-D-Xylan; Arabinan; N-Acetylmuramate; GDP-6-deoxy-D-talose; L-Fucose 1-phosphate; GDP-6-deoxy-D-mannose; N-Glycoloyl-neuraminate; CDP-3,6-dideoxy-D-glucose; CDP-3,6-dideoxy-D-mannose; CMP-N-glycoloylneuraminate; UDP-alpha-D-galactofuranose; beta-L-Arabinose 1-phosphate; 1-Phospho-alpha-D-galacturonate; UDP-4-dehydro-6-deoxy-D-glucose; N-Acetyl-D-mannosamine 6-phosphate; CDP-4-dehydro-3,6-dideoxy-D-glucose; N-Acetyl-alpha-D-glucosamine 1-phosphate; UDP-N-acetyl-2-amino-2-deoxy-D-glucuronate; UDP-2-acetamido-4-dehydro-2,6-dideoxyglucose; UDP-2-acetamido-4-amino-2,4,6-trideoxy-alpha-D-glucose; UDP-N-acetyl-3-(1-carboxyvinyl)-D-glucosamine; D-Glucuronate 1-phosphate; D-Glucosaminide; alpha-D-Glucosamine 1-phosphate; UDP-N-acetyl-D-mannosaminouronate; N-Acetylneuraminate 9-phosphate; D-Galactosamine 6-phosphate; UDP-6-sulfoquinovose; UDP-N-acetyl-D-galactosaminuronic acid; GDP-L-gulose; UDP-L-Ara4N; UDP-L-Ara4FN; UDP-L-Ara4O; Undecaprenyl phosphate alpha-L-Ara4FN; Undecaprenyl phosphate alpha-L-Ara4N; alpha-D-Arabinopyranose 1-phosphate; N-Acetylmuramic acid 6-phosphate; GDP-D-arabinopyranose; CDP-4-dehydro-3,6-dideoxy-D-glucose epimer; CDP-ascarylose; UDP-4-keto-rhamnose; N-Acetyl-alpha-D-galactosamine 1-phosphate; UDP-L-arabinofuranose; UDP-2,3-diacetamido-2,3-dideoxy-alpha-D-glucuronate; UDP-2,3-diacetamido-2,3-dideoxy-alpha-D-mannuronate; 1,6-Anhydro-N-acetyl-beta-muramate; UDP-2-acetamido-2,6-dideoxy-beta-L-arabino-hexos-4-ulose; UDP-4-amino-4,6-dideoxy-N-acetyl-beta-L-altrosamine; UDP-2,4-bis(acetamido)-2,4,6-trideoxy-beta-L-altropyranose; 2,4-Bis(acetamido)-2,4,6-trideoxy-beta-L-altropyranose; Pseudaminic acid; CMP-pseudaminic acid; UDP-N,N'-diacetylbacillosamine; UDP-2-acetamido-3-amino-2,3-dideoxy-alpha-D-glucuronate; UDP-2-acetamido-2-deoxy-alpha-D-ribo-hex-3-uluronate; N,N'-Diacetyllegionaminate; CMP-N,N'-diacetyllegionaminate; 2,4-Diacetamido-2,4,6-trideoxy-D-mannopyranose; GDP-4-amino-4,6-dideoxy-alpha-D-mannose; GDP-4-acetamido-4,6-dideoxy-alpha-D-mannose; 3-Deoxy-D-glycero-D-galacto-non-2-ulopyranosonate; N-Acetylmuramic acid alpha-1-phosphate; 3-Deoxy-D-glycero-D-galacto-non-2-ulopyranosonate 9-phosphate; CMP-3-deoxy-D-glycero-D-galacto-non-2-ulopyranosonate; alpha-D-Galactosamine 1-phosphate

The pathway described above: Amino sugar and nucleotide sugar metabolism - Candidatus Nitrosocosmicus oleophilus
KEGG pathway taa00520
Class: Metabolism > Carbohydrate metabolism

Modules complete in this genome:
* GDP-Man biosynthesis, Fru-6P => GDP-Man (M01000)

Related pathways:
* Glycolysis / Gluconeogenesis; Fructose and mannose metabolism; Galactose metabolism
